# Tryptophan metabolism - Hyphobacterium sp. CCMP332
KEGG pathway hyt00380
Organism: Hyphobacterium sp. CCMP332 (Prokaryotes > Bacteria > Alphaproteobacteria > Hyphobacterium)
Derived from the reference map by orthology, which does not show that the pathway is active here.
Class: Metabolism > Amino acid metabolism

Reactions
* L-Tryptophan => L-Formylkynurenine. L-Tryptophan + Oxygen <=> L-Formylkynurenine (R00678, EC 1.13.11.11). Catalysed by tryptophan 2,3-dioxygenase: HXX25_04830.
* L-Formylkynurenine => L-Kynurenine. L-Formylkynurenine + H2O <=> Formate + L-Kynurenine (R01959, EC 3.5.1.9). Catalysed by arylformamidase: kynB (HXX25_04835).
* 3-Hydroxy-L-kynurenine => 3-Hydroxyanthranilate. 3-Hydroxy-L-kynurenine + H2O <=> 3-Hydroxyanthranilate + L-Alanine (R02668, EC 3.7.1.3). Catalysed by kynureninase: kynU (HXX25_04840).
* 3-Hydroxyanthranilate => Cinnavalininate. 2 3-Hydroxyanthranilate + 4 Oxygen <=> Cinnavalininate + 2 Superoxide + 2 Hydrogen peroxide + 2 H+ (R02670, EC 1.11.1.21). Catalysed by catalase-peroxidase: katG (HXX25_13155).
* L-Formylkynurenine => Formylanthranilate. L-Formylkynurenine + H2O <=> Formylanthranilate + L-Alanine (R03936, EC 3.7.1.3). Catalysed by kynureninase: kynU.
* Formylanthranilate => Anthranilate. Formylanthranilate + H2O <=> Formate + Anthranilate (R00988, EC 3.5.1.9). Catalysed by arylformamidase: kynB.
* L-Kynurenine => Anthranilate. L-Kynurenine + H2O <=> Anthranilate + L-Alanine (R00987, EC 3.7.1.3). Catalysed by kynureninase: kynU.
* 2-Oxoadipate => Glutaryl-CoA. 2-Oxoadipate + CoA + NAD+ <=> Glutaryl-CoA + CO2 + NADH + H+ (R01933, EC 1.2.1.-). Catalysed by dihydrolipoyl dehydrogenase: lpdA (HXX25_01480), lpdA (HXX25_04675), lpdA (HXX25_12830); 2-oxoglutarate dehydrogenase E2 component (dihydrolipoamide succinyltransferase): odhB (HXX25_12805).
* Glutaryl-CoA => Crotonoyl-CoA. Glutaryl-CoA + Electron-transferring flavoprotein <=> Crotonoyl-CoA + Reduced electron-transferring flavoprotein + CO2 (R02488, EC 1.3.8.6). Catalysed by glutaryl-CoA dehydrogenase: HXX25_09925.
* Crotonoyl-CoA => (S)-3-Hydroxybutanoyl-CoA. (S)-3-Hydroxybutanoyl-CoA <=> Crotonoyl-CoA + H2O (R03026, EC 4.2.1.17). Catalysed by enoyl-CoA hydratase: HXX25_11035; 3-hydroxyacyl-CoA dehydrogenase / enoyl-CoA hydratase / 3-hydroxybutyryl-CoA epimerase: HXX25_08520.
* (S)-3-Hydroxybutanoyl-CoA => Acetoacetyl-CoA. (S)-3-Hydroxybutanoyl-CoA + NAD+ <=> Acetoacetyl-CoA + NADH + H+ (R01975, EC 1.1.1.35). Catalysed by 3-hydroxyacyl-CoA dehydrogenase / enoyl-CoA hydratase / 3-hydroxybutyryl-CoA epimerase: HXX25_08520.
* Acetoacetyl-CoA => Acetyl-CoA. 2 Acetyl-CoA <=> CoA + Acetoacetyl-CoA (R00238, EC 2.3.1.9). Catalysed by acetyl-CoA C-acetyltransferase: HXX25_01435, HXX25_02065, HXX25_08525.
* 5-Hydroxy-N-formylkynurenine => 5-Hydroxykynurenine. 5-Hydroxy-N-formylkynurenine + H2O <=> 5-Hydroxykynurenine + Formate (R04911, EC 3.5.1.9). Catalysed by arylformamidase: kynB.
